Vitamin B6 metabolism - Empedobacter falsenii
KEGG pathway efal00750
Organism: Empedobacter falsenii (Prokaryotes > Bacteria > Bacteroidota > Empedobacter)
Genes are placed on KEGG's reference pathway by orthology. The organism may not use every step.
Only part of this genome's gene assignments is listed here.
Class: Metabolism > Metabolism of cofactors and vitamins

Reactions
2-Oxo-3-hydroxy-4-phosphobutanoate <=> O-Phospho-4-hydroxy-L-threonine. O-Phospho-4-hydroxy-L-threonine + 2-Oxoglutarate <=> 2-Oxo-3-hydroxy-4-phosphobutanoate + L-Glutamate (R05085, EC 2.6.1.52). Catalysed by phosphoserine aminotransferase: serC (FH779_04055).
3-Amino-2-oxopropyl phosphate => Pyridoxine phosphate. 3-Amino-2-oxopropyl phosphate + 1-Deoxy-D-xylulose 5-phosphate <=> Pyridoxine phosphate + Orthophosphate + 2 H2O (R05838, EC 2.6.99.2). Catalysed by pyridoxine 5-phosphate synthase: FH779_15140.
Pyridoxine phosphate => Pyridoxal phosphate. Pyridoxine phosphate + Oxygen <=> Hydrogen peroxide + Pyridoxal phosphate (R00278, EC 1.4.3.5). Catalysed by pyridoxamine 5'-phosphate oxidase: pdxH (FH779_09435).
O-Phospho-4-hydroxy-L-threonine => 4-Hydroxy-L-threonine. O-Phospho-4-hydroxy-L-threonine + H2O <=> 4-Hydroxy-L-threonine + Orthophosphate (R05086, EC 4.2.3.1). Catalysed by threonine synthase: thrC (FH779_16410).
Pyridoxine <=> Pyridoxal. Pyridoxine + Oxygen <=> Pyridoxal + Hydrogen peroxide (R01711, EC 1.4.3.5). Catalysed by pyridoxamine 5'-phosphate oxidase: pdxH.
Pyridoxamine phosphate => Pyridoxal phosphate. Pyridoxamine phosphate + H2O + Oxygen <=> Pyridoxal phosphate + Ammonia + Hydrogen peroxide (R00277, EC 1.4.3.5). Catalysed by pyridoxamine 5'-phosphate oxidase: pdxH.
Pyridoxamine <=> Pyridoxal. Pyridoxamine + H2O + Oxygen <=> Pyridoxal + Ammonia + Hydrogen peroxide (R01710, EC 1.4.3.5). Catalysed by pyridoxamine 5'-phosphate oxidase: pdxH.
